D-alanine biosynthesis in Dyella tabacisoli

Class: Amino-acid biosynthesis. Proteins placed by automatic annotation (unreviewed entries).

Sub-pathway: D-alanine from L-alanine
Step 1 of 1: alanine racemase (EC 5.1.1.1). Genes: alr (DVJ77_03615, A0A369USE3)
  L-alanine = D-alanine [RHEA:20249]
